# Cell cycle organisation > cytokinesis > cell-plate formation > alpha-AURORA kinase activator (TPXL2/3)

Organism: Panicum hallii
Source: MapMan bin assignment (PLAZA 5.0)

Genes assigned to this bin (1):
- Pahal.4G341900

Identifier: 13.4.2.2
Parent bin: Cell cycle organisation > cytokinesis > cell-plate formation
